Organism: Phyllostachys edulis
Source: MosobambooCyc enzyme list, placed on PMN pathways by enzyme name (computationally predicted pathway/genome database)

Reaction steps:
1. L-tyrosine + 2-oxoglutarate <=> 3-(4-hydroxyphenyl)pyruvate + L-glutamate (EC 2.6.1.1, 2.6.1.57, 2.6.1.5, 2.6.1.27)
   enzyme: tyrosine aminotransferase, encoded by PH02Gene09041, PH02Gene48500, PH02Gene15894, PH02Gene37152, PH02Gene40604, PH02Gene13031, PH02Gene25831, PH02Gene50415, PH02Gene50925, PH02Gene43672

Genes (10): PH02Gene09041, PH02Gene48500, PH02Gene15894, PH02Gene37152, PH02Gene40604, PH02Gene13031, PH02Gene25831, PH02Gene50415, PH02Gene50925, PH02Gene43672

This is the pathway 4-hydroxyphenylpyruvate biosynthesis

Identifier: PWY-5886
Synonyms: 4-hydroxyphenylpyruvic acid biosynthesis
Pathway class: Aromatic Compound Biosynthesis
Part of: superpathway of plastoquinol biosynthesis
Evidence in the reference record: computational

Summary (from the reference record of this pathway):
The conversion of L-tyrosine to 3-(4-hydroxyphenyl)pyruvate by an aminotransferase is a common reaction, found in most organisms. In some organisms it is part of degradative pathways (as in L-tyrosine degradation I) while in others it is part of biosynthetic pathways (as in plastoquinol-9 biosynthesis I). 3-(4-hydroxyphenyl)pyruvate is an central precursor, which is used for the synthesis of primary metabolites such as plastoquinone-9 and vitamin E, both important quinones found in all oxygenic photosynthetic organisms, as well as secondary metabolites, such as rosmarinate.
